Aromatic Compounds Degradation, B Ketoadipate pathway in Sciscionella marina DSM 45152
Subsystem of EMBL GEMs Sciscionella marina DSM 45152, a genome-scale metabolic model of Sciscionella marina DSM 45152. It holds 11 reactions and 14 genes.
The model file names no subsystems; reactions are grouped by the subsystem or pathway that their identifiers have in BiGG, VMH, KEGG or MetaCyc, so a group may be only a fragment of its pathway.

reaction | equation | compartment | EC | gene rule | PMID
4HBHYOX: 4 hydroxybenzoate NADPHoxygen oxidoreductase  3 hydroxylating | 4-Hydroxybenzoate + H+ + NADPH + O2 => H2O + NADP+ + 3,4-Dihydroxybenzoate | cytosol | 1.14.13.33 | WP_020497067.1 | -
PCADYOX: Protocatechuate 3 4 dioxygenase | O2 + 3,4-Dihydroxybenzoate => 2 H+ + Cis,cis-Butadiene-1,2,4-tricarboxylate | cytosol | 1.13.11.3 | - | -
MUCCY_kt: MUCCY kt | H+ + Cis,cis-Butadiene-1,2,4-tricarboxylate => 4-Carboxymuconolactone | cytosol | 5.5.1.2 | WP_020497063.1 | -
4CMLCL_kt: 4CMLCL kt | H+ + 4-Carboxymuconolactone => CO2 + 5-Oxo-4,5-dihydrofuran-2-acetate | cytosol | 4.1.1.44 | WP_020497062.1 | -
MUCLI: Mucolactone isomerase | Mucolactone <=> 5-Oxo-4,5-dihydrofuran-2-acetate | cytosol | 5.3.3.4 | WP_020496709.1 | -
OXOAEL: 3-oxoadipate enol-lactone hydrolase | H2O + 5-Oxo-4,5-dihydrofuran-2-acetate => H+ + 3-Oxoadipate | cytosol | 3.1.1.24 | WP_020494871.1 | -
BZ12DOX: Benzoate 1,2-dioxygenase | H+ + NADH + O2 + Benzoate => NAD+ + Cis-1,2-Dihydroxycyclohexa-3,5-diene-1-carboxylate | cytosol | 1.14.12.10 | (WP_020497528.1 and WP_020498632.1) or (WP_020497528.1 and WP_020498632.1 and WP_083933696.1) or (WP_020498632.1 and WP_020498675.1 and WP_083933696.1) | -
BZDIOLDH: 1,2-dihydrodihydroxybenzoate dehydrogenase | NAD+ + Cis-1,2-Dihydroxycyclohexa-3,5-diene-1-carboxylate => CO2 + NADH + Catechol | cytosol | 1.3.1.25 | WP_020498676.1 | -
CATDOX: Catechol 1,2-dioxygenase; | O2 + Catechol => 2 H+ + Cis,cis-Muconate | cytosol | 1.13.11.1 | WP_020495862.1 | -
MUCCYCI: Muconate cycloisomerase | H+ + Cis,cis-Muconate <=> Mucolactone | cytosol | 5.5.1.1 | WP_020501365.1 | -
VNTDM: Vanillateoxygen oxidoreductase  demethylating | H+ + NADH + O2 + Vanillate => Formaldehyde + H2O + NAD+ + 3,4-Dihydroxybenzoate | cytosol | 1.14.13.82 | WP_020495643.1 and WP_020500623.1 | -

Genes: WP_020497062.1, WP_020497067.1, WP_020497528.1, WP_020498632.1, WP_083933696.1, WP_020498675.1, WP_020498676.1, WP_020495862.1, WP_020501365.1, WP_020497063.1, WP_020496709.1, WP_020494871.1, WP_020495643.1, WP_020500623.1